Organism: Maribacter ulvicola. Proteins placed by automatic annotation (unreviewed entries).

Member: tRNA-guanosine(34) preQ1 transglycosylase (EC 2.4.2.29). Genes: tgt (SAMN05421797_1011744, A0A1N6SPL2)
  7-aminomethyl-7-carbaguanine + guanosine(34) in tRNA = 7-aminomethyl-7-carbaguanosine(34) in tRNA + guanine [RHEA:24104]
Member: S-adenosylmethionine:tRNA ribosyltransferase-isomerase (EC 2.4.99.17). Genes: queA (SAMN05421797_10648, A0A1N6Y2T5)
  7-aminomethyl-7-carbaguanosine(34) in tRNA + S-adenosyl-L-methionine = epoxyqueuosine(34) in tRNA + adenine + L-methionine + 2 H(+) [RHEA:32155]
Member: epoxyqueuosine reductase (EC 1.17.99.6). Genes: queG (SAMN05421797_1011134, A0A1N6R4G6)
  epoxyqueuosine(34) in tRNA + AH2 = queuosine(34) in tRNA + A + H2O [RHEA:32159]

Pathway: tRNA-queuosine biosynthesis (trna modification) in Maribacter ulvicola.
